# POLR2K
Organism: Homo sapiens
Evidence: text mining, prediction, high-throughput screens or automatic expansion of pathway diagrams; not curated as such by hand
Identifier: P53803
Protein name: DNA-directed RNA polymerases I, II, and III subunit RPABC4

Text-mined or predicted regulation:
1. IRF1 (Interferon regulatory factor 1) induces transcription of POLR2K [ExTRI; PMID 17714821]
2. Transcription factors without a cited paper, each regulates transcription of POLR2K: ETS1, TFAP2C [PAZAR, DoRothEA confidence D]; FOXK1 [IntAct, DoRothEA confidence D]